Organism: Acer truncatum
Source: MapMan bin assignment (PLAZA 5.0)

Genes assigned to this bin (1):
- Atru.chr1.2995

MapMan bin: Vesicle trafficking > post-Golgi trafficking > clathrin coated vesicle (CCV) machinery > TPLATE cargo co-adaptor complex > component LOLITA
Identifier: 22.3.1.7.3
Parent bin: Vesicle trafficking > post-Golgi trafficking > clathrin coated vesicle (CCV) machinery > TPLATE cargo co-adaptor complex
